MapMan bin: 5 > 1 > 9 > 5 > 3
Species: Solanum tuberosum
Database: MapMan bin assignment (Mercator4 v7, UniTato)
Identifier: 5.1.9.5.3
Parent bin: Lipid metabolism > fatty acid metabolism > fatty acid degradation > glyoxylate cycle

Genes assigned to this bin (1):
- Soltu.DM.07G017900
